Vesicle trafficking > retrograde trafficking > Coat protein I (COPI) coatomer machinery > coat protein recruiting > ARF-GTPase activation > class II ARF-GAP protein
Manihot esculenta, MapMan bin assignment (MapMan store resource 540)

Identifier: 22.2.1.2.3.2
Parent bin: Vesicle trafficking > retrograde trafficking > Coat protein I (COPI) coatomer machinery > coat protein recruiting > ARF-GTPase activation

Genes assigned to this bin (6):
- LOC110601894 (ADP-ribosylation factor GTPase-activating protein AGD5)
- LOC110603699 (ADP-ribosylation factor GTPase-activating protein AGD5)
- LOC110605326 (probable ADP-ribosylation factor GTPase-activating protein AGD8)
- LOC110611376 (ADP-ribosylation factor GTPase-activating protein AGD5)
- LOC110622901 (probable ADP-ribosylation factor GTPase-activating protein AGD6)
- manes.s064500
